A KEGG organism pathway
Organism: Allostella humosa (Prokaryotes > Bacteria > Alphaproteobacteria > Allostella)
Projected from a reference pathway through KEGG orthologs, so not all of it need apply to this organism.

Reactions:
  Phosphoenolpyruvate <=> 3-Phosphonopyruvate (R00661, EC 5.4.2.9). Catalysed by phosphoenolpyruvate phosphomutase: pepM (STHU_42930).
  Phosphonoacetaldehyde => Phosphonoacetate. Phosphonoacetaldehyde + NAD+ + H2O <=> Phosphonoacetate + NADH + H+ (R04251, EC 1.2.1.-). Catalysed by phosphonoacetaldehyde dehydrogenase: STHU_12450.
  Phosphonoacetate => Acetate. Phosphonoacetate + H2O <=> Acetate + Orthophosphate (R00318, EC 3.11.1.2). Catalysed by phosphonoacetate hydrolase: STHU_12460.
  Methylphosphonate => alpha-D-Ribose 1-methylphosphonate 5-triphosphate. ATP + Methylphosphonate <=> alpha-D-Ribose 1-methylphosphonate 5-triphosphate + Adenine (R10185, EC 2.7.8.37). Catalysed by alpha-D-ribose 1-methylphosphonate 5-triphosphate synthase subunit PhnL: phnL (STHU_27870); alpha-D-ribose 1-methylphosphonate 5-triphosphate synthase subunit PhnI: phnI (STHU_27840); alpha-D-ribose 1-methylphosphonate 5-triphosphate synthase subunit PhnH: phnH (STHU_27830); alpha-D-ribose 1-methylphosphonate 5-triphosphate synthase subunit PhnG: STHU_27820.
  alpha-D-Ribose 1-methylphosphonate 5-triphosphate => alpha-D-Ribose 1-methylphosphonate 5-phosphate. alpha-D-Ribose 1-methylphosphonate 5-triphosphate + H2O <=> alpha-D-Ribose 1-methylphosphonate 5-phosphate + Diphosphate (R10186, EC 3.6.1.63). Catalysed by alpha-D-ribose 1-methylphosphonate 5-triphosphate diphosphatase: STHU_27880.
  alpha-D-Ribose 1-methylphosphonate 5-phosphate => Methane + alpha-D-Ribose 1,2-cyclic phosphate 5-phosphate. alpha-D-Ribose 1-methylphosphonate 5-phosphate + S-Adenosyl-L-methionine + Reduced acceptor <=> alpha-D-Ribose 1,2-cyclic phosphate 5-phosphate + Methane + L-Methionine + 5'-Deoxyadenosine + Acceptor (R10204, EC 4.7.1.1). Catalysed by alpha-D-ribose 1-methylphosphonate 5-phosphate C-P lyase: STHU_27850.
  alpha-D-Ribose 1,2-cyclic phosphate 5-phosphate => D-Ribose 1,5-bisphosphate. alpha-D-Ribose 1,2-cyclic phosphate 5-phosphate + H2O <=> D-Ribose 1,5-bisphosphate (R10205, EC 3.1.4.55). Catalysed by phosphoribosyl 1,2-cyclic phosphate phosphodiesterase: STHU_25960.
  2-Aminoethylphosphonate => Phosphonoacetaldehyde. 2-Aminoethylphosphonate + Pyruvate <=> Phosphonoacetaldehyde + L-Alanine (R04152, EC 2.6.1.37). Catalysed by 2-aminoethylphosphonate-pyruvate transaminase: phnW (STHU_12470).
  N-Monomethyl-2-aminoethylphosphonate => Phosphonoacetaldehyde. N-Monomethyl-2-aminoethylphosphonate + Acceptor + H2O <=> Phosphonoacetaldehyde + Methylamine + Reduced acceptor (R13438, EC 1.5.99.16). Catalysed by 2-(methylaminoethyl)phosphonate dehydrogenase (acceptor): STHU_17800.

This pathway is Phosphonate and phosphinate metabolism - Allostella humosa.
KEGG pathway shum00440
Class: Metabolism > Metabolism of other amino acids
